Organism: Lacrimispora celerecrescens. Proteins placed by automatic annotation (unreviewed entries).

Sub-pathway: (S)-lactate from pyruvate
Step 1 of 1: L-lactate dehydrogenase (EC 1.1.1.27). Genes: ldh (IO98_05685, A0A084JPJ4)
  (S)-lactate + NAD(+) = pyruvate + NADH + H(+) [RHEA:23444]

Pathway: pyruvate fermentation to lactate (fermentation) in Lacrimispora celerecrescens.
